Glyoxylate cycle in Microbulbifer donghaiensis

Class: Carbohydrate metabolism. Proteins placed by automatic annotation (unreviewed entries).

Sub-pathway: (S)-malate from isocitrate
Step 2 of 2: malate synthase (EC 2.3.3.9). Genes: glcB (SAMN04487965_0315, A0A1M4V3U5)
  glyoxylate + acetyl-CoA + H2O = (S)-malate + CoA + H(+) [RHEA:18181]
